# Chromatin organisation > chromatin structure > DNA bridging > linker histone (H1)

Organism: Oropetium thomaeum
Source: MapMan bin assignment (PLAZA 5.0)

Genes assigned to this bin (4):
Ot_Chr10_g16989, Ot_Chr4_g07878, Ot_Chr6_g01447, Ot_Chr7_g23034

Identifier: 12.1.2.1
Parent bin: Chromatin organisation > chromatin structure > DNA bridging
